Pathway: O-Antigen nucleotide sugar biosynthesis - Marinobacterium iners
KEGG pathway mgeo00541
Organism: Marinobacterium iners (Prokaryotes > Bacteria > other Gammaproteobacteria > Marinobacterium)
The steps and any description are KEGG's general ones. This genome's genes are matched to them by orthology.
Class: Metabolism > Glycan biosynthesis and metabolism

UDP-ManNAc3NAcA biosynthesis, UDP-GlcNAc => UDP-ManNAc3NAcA (module M01035, complete in this genome):
1. UDP-N-acetyl-alpha-D-glucosamine => UDP-N-acetyl-2-amino-2-deoxy-D-glucuronate. UDP-N-acetyl-alpha-D-glucosamine + 2 NAD+ + H2O <=> UDP-N-acetyl-2-amino-2-deoxy-D-glucuronate + 2 NADH + 2 H+ (R00421, EC 1.1.1.136). Catalysed by UDP-N-acetyl-D-glucosamine dehydrogenase: CFI10_13650.
2. UDP-N-acetyl-2-amino-2-deoxy-D-glucuronate => UDP-2-acetamido-2-deoxy-alpha-D-ribo-hex-3-uluronate. UDP-N-acetyl-2-amino-2-deoxy-D-glucuronate + NAD+ <=> UDP-2-acetamido-2-deoxy-alpha-D-ribo-hex-3-uluronate + NADH + H+ (R10140, EC 1.1.1.335). Catalysed by UDP-N-acetyl-2-amino-2-deoxyglucuronate dehydrogenase: CFI10_13645.
3. UDP-2-acetamido-2-deoxy-alpha-D-ribo-hex-3-uluronate => UDP-2-acetamido-3-amino-2,3-dideoxy-alpha-D-glucuronate. UDP-2-acetamido-2-deoxy-alpha-D-ribo-hex-3-uluronate + L-Glutamate <=> UDP-2-acetamido-3-amino-2,3-dideoxy-alpha-D-glucuronate + 2-Oxoglutarate (R10141, EC 2.6.1.98). Catalysed by UDP-2-acetamido-2-deoxy-ribo-hexuluronate aminotransferase: CFI10_13625.
4. UDP-2-acetamido-3-amino-2,3-dideoxy-alpha-D-glucuronate => UDP-2,3-diacetamido-2,3-dideoxy-alpha-D-glucuronate. Acetyl-CoA + UDP-2-acetamido-3-amino-2,3-dideoxy-alpha-D-glucuronate <=> CoA + UDP-2,3-diacetamido-2,3-dideoxy-alpha-D-glucuronate (R10100, EC 2.3.1.201). Catalysed by UDP-2-acetamido-3-amino-2,3-dideoxy-glucuronate N-acetyltransferase: CFI10_13640.
5. UDP-2,3-diacetamido-2,3-dideoxy-alpha-D-glucuronate <=> UDP-2,3-diacetamido-2,3-dideoxy-alpha-D-mannuronate (R09600, EC 5.1.3.23). Catalysed by UDP-GlcNAc3NAcA epimerase: CFI10_13585.

CMP-KDO biosynthesis, ribulose-5P => CMP-KDO (module M00063, complete in this genome):
1. D-Ribulose 5-phosphate <=> D-Arabinose 5-phosphate. D-Arabinose 5-phosphate <=> D-Ribulose 5-phosphate (R01530, EC 5.3.1.13). Catalysed by arabinose-5-phosphate isomerase: CFI10_03365.
2. D-Arabinose 5-phosphate => 3-Deoxy-D-manno-octulosonate 8-phosphate. 3-Deoxy-D-manno-octulosonate 8-phosphate + Orthophosphate <=> Phosphoenolpyruvate + D-Arabinose 5-phosphate + H2O (R03254, EC 2.5.1.55). Catalysed by 2-dehydro-3-deoxyphosphooctonate aldolase (KDO 8-P synthase): CFI10_06755.
3. 3-Deoxy-D-manno-octulosonate 8-phosphate => 3-Deoxy-D-manno-octulosonate. 3-Deoxy-D-manno-octulosonate 8-phosphate + H2O <=> 3-Deoxy-D-manno-octulosonate + Orthophosphate (R03350, EC 3.1.3.45). Catalysed by 3-deoxy-D-manno-octulosonate 8-phosphate phosphatase (KDO 8-P phosphatase): CFI10_03360.
4. 3-Deoxy-D-manno-octulosonate => CMP-3-deoxy-D-manno-octulosonate. CTP + 3-Deoxy-D-manno-octulosonate <=> Diphosphate + CMP-3-deoxy-D-manno-octulosonate (R03351, EC 2.7.7.38). Catalysed by 3-deoxy-manno-octulosonate cytidylyltransferase (CMP-KDO synthetase): CFI10_08795.

GDP-6-deoxy-Tal biosynthesis, GDP-Man => GDP-6-deoxy-Tal (module M01019, complete in this genome):
1. GDP-mannose => GDP-4-dehydro-6-deoxy-D-mannose. GDP-mannose <=> GDP-4-dehydro-6-deoxy-D-mannose + H2O (R00888, EC 4.2.1.47). Catalysed by GDPmannose 4,6-dehydratase: gmd (CFI10_17115).
2. GDP-4-dehydro-6-deoxy-D-mannose => GDP-6-deoxy-D-talose. GDP-6-deoxy-D-talose + NAD+ <=> GDP-4-dehydro-6-deoxy-D-mannose + NADH + H+ (R03396, EC 1.1.1.135). Catalysed by GDP-6-deoxy-D-talose 4-dehydrogenase: CFI10_17110. Alternatively: GDP-6-deoxy-D-talose + NADP+ <=> GDP-4-dehydro-6-deoxy-D-mannose + NADPH + H+ (R03398, EC 1.1.1.135). Catalysed by GDP-6-deoxy-D-talose 4-dehydrogenase: CFI10_17110.

UDP-ManNAcA biosynthesis, UDP-GlcNAc => UDP-ManNAcA (module M01014, complete in this genome):
1. UDP-N-acetyl-alpha-D-glucosamine <=> UDP-N-acetyl-D-mannosamine (R00420, EC 5.1.3.14). Catalysed by UDP-N-acetylglucosamine 2-epimerase (non-hydrolysing): CFI10_15845.
2. UDP-N-acetyl-D-mannosamine => UDP-N-acetyl-D-mannosaminouronate. UDP-N-acetyl-D-mannosamine + 2 NAD+ + H2O <=> UDP-N-acetyl-D-mannosaminouronate + 2 NADH + 2 H+ (R03317, EC 1.1.1.336). Catalysed by UDP-N-acetyl-D-mannosaminuronic acid dehydrogenase: CFI10_15830.

dTDP-L-Rha biosynthesis, Glc-1P => dTDP-L-Rha (module M00793, partly present):
1. D-Glucose 1-phosphate => dTDP-glucose. dTTP + D-Glucose 1-phosphate <=> Diphosphate + dTDP-glucose (R02328, EC 2.7.7.24). Catalysed by glucose-1-phosphate thymidylyltransferase: rfbA (CFI10_15820).
2. dTDP-glucose => dTDP-4-oxo-6-deoxy-D-glucose. dTDP-glucose <=> dTDP-4-oxo-6-deoxy-D-glucose + H2O (R06513, EC 4.2.1.46). Catalysed by dTDP-glucose 4,6-dehydratase: rfbB (CFI10_15825).
3. dTDP-4-oxo-6-deoxy-D-glucose => dTDP-4-dehydro-beta-L-rhamnose. Reaction R06514. No gene is listed for this step.
4. dTDP-4-dehydro-beta-L-rhamnose => dTDP-L-rhamnose. dTDP-L-rhamnose + NADP+ <=> dTDP-4-dehydro-beta-L-rhamnose + NADPH + H+ (R02777, EC 1.1.1.133). Catalysed by dTDP-4-dehydrorhamnose reductase: rfbD (CFI10_01370).

Further reactions:
* UDP-N-acetyl-alpha-D-glucosamine => UDP-2-acetamido-4-dehydro-2,6-dideoxyglucose. UDP-N-acetyl-alpha-D-glucosamine <=> UDP-2-acetamido-4-dehydro-2,6-dideoxyglucose + H2O (R10266, EC 4.2.1.135). Catalysed by UDP-N-acetylglucosamine 4,6-dehydratase: CFI10_13555.
* UDP-glucose => UDP-glucuronate. UDP-glucose + H2O + 2 NAD+ <=> UDP-glucuronate + 2 NADH + 2 H+ (R00286, EC 1.1.1.22). Catalysed by UDPglucose 6-dehydrogenase: CFI10_10550, CFI10_18130.
* Sedoheptulose 7-phosphate <=> D-glycero-beta-D-manno-Heptose 7-phosphate (R05645, EC 5.3.1.28). Catalysed by D-sedoheptulose 7-phosphate isomerase: CFI10_05880.
* CDP-4-dehydro-6-deoxy-D-glucose => CDP-4-dehydro-3,6-dideoxy-D-glucose. CDP-4-dehydro-3,6-dideoxy-D-glucose + NAD+ + H2O <=> CDP-4-dehydro-6-deoxy-D-glucose + NADH + H+ (R03391, EC 1.17.1.1). Catalysed by CDP-4-dehydro-6-deoxyglucose reductase, E3: CFI10_00940, CFI10_06055.
* CDP-4-dehydro-6-deoxy-D-glucose => CDP-4-dehydro-3,6-dideoxy-D-glucose. CDP-4-dehydro-3,6-dideoxy-D-glucose + NADP+ + H2O <=> CDP-4-dehydro-6-deoxy-D-glucose + NADPH + H+ (R03392, EC 1.17.1.1). Catalysed by CDP-4-dehydro-6-deoxyglucose reductase, E3: CFI10_00940, CFI10_06055.
* Sedoheptulose 7-phosphate <=> D-glycero-alpha-D-manno-Heptose 7-phosphate (R09769, EC 5.3.1.28). Catalysed by D-sedoheptulose 7-phosphate isomerase: CFI10_05880.
* dTDP-4-oxo-6-deoxy-D-glucose => dTDP-4-amino-4,6-dideoxy-D-galactose. dTDP-4-amino-4,6-dideoxy-D-galactose + 2-Oxoglutarate <=> dTDP-4-oxo-6-deoxy-D-glucose + L-Glutamate (R04438, EC 2.6.1.59). Catalysed by dTDP-4-amino-4,6-dideoxygalactose transaminase: CFI10_15800.
* D-Mannose 1-phosphate <=> GDP-mannose. GTP + D-Mannose 1-phosphate <=> Diphosphate + GDP-mannose (R00885, EC 2.7.7.13). Catalysed by mannose-1-phosphate guanylyltransferase: CFI10_17145; mannose-1-phosphate guanylyltransferase / mannose-6-phosphate isomerase: CFI10_06145.
* D-Glucose 1-phosphate <=> UDP-glucose. UTP + D-Glucose 1-phosphate <=> Diphosphate + UDP-glucose (R00289, EC 2.7.7.9). Catalysed by UTP--glucose-1-phosphate uridylyltransferase: galU (CFI10_14105).
* N-Acetyl-alpha-D-glucosamine 1-phosphate => UDP-N-acetyl-alpha-D-glucosamine. UTP + N-Acetyl-alpha-D-glucosamine 1-phosphate <=> Diphosphate + UDP-N-acetyl-alpha-D-glucosamine (R00416, EC 2.7.7.23). Catalysed by bifunctional UDP-N-acetylglucosamine pyrophosphorylase / glucosamine-1-phosphate N-acetyltransferase: glmU (CFI10_18805).

Modules complete in this genome:
* CMP-KDO biosynthesis, ribulose-5P => CMP-KDO (M00063)
* UDP-ManNAc3NAcA biosynthesis, UDP-GlcNAc => UDP-ManNAc3NAcA (M01035)
* UDP-ManNAcA biosynthesis, UDP-GlcNAc => UDP-ManNAcA (M01014)
* GDP-6-deoxy-Tal biosynthesis, GDP-Man => GDP-6-deoxy-Tal (M01019)
